Glyoxylate and dicarboxylate metabolism - Methylobacterium organophilum
KEGG pathway mog00630
Organism: Methylobacterium organophilum (Prokaryotes > Bacteria > Alphaproteobacteria > Methylobacterium)
The steps and any description are KEGG's general ones. This genome's genes are matched to them by orthology.
Class: Metabolism > Carbohydrate metabolism

## Propanoyl-CoA metabolism, propanoyl-CoA => succinyl-CoA (module M00741, complete in this genome)
Step 1: Propanoyl-CoA => (S)-Methylmalonyl-CoA. ATP + Propanoyl-CoA + HCO3- <=> ADP + Orthophosphate + (S)-Methylmalonyl-CoA (R01859, EC 6.4.1.3). Catalysed by propionyl-CoA carboxylase alpha subunit: MMB17_13525; propionyl-CoA carboxylase beta subunit: MMB17_24115.
Step 2: (S)-Methylmalonyl-CoA => (R)-Methylmalonyl-CoA. (R)-Methylmalonyl-CoA <=> (S)-Methylmalonyl-CoA (R02765, EC 5.1.99.1). Catalysed by methylmalonyl-CoA/ethylmalonyl-CoA epimerase: mce (MMB17_13175).
Step 3: (R)-Methylmalonyl-CoA <=> Succinyl-CoA (R00833, EC 5.4.99.2). Catalysed by methylmalonyl-CoA mutase: scpA (MMB17_12960), MMB17_23675.

## Ethylmalonyl pathway (module M00373, partly present)
Step 1: Acetyl-CoA => Acetoacetyl-CoA. 2 Acetyl-CoA <=> CoA + Acetoacetyl-CoA (R00238, EC 2.3.1.9). Catalysed by acetyl-CoA C-acetyltransferase: MMB17_06430, MMB17_11670.
Step 2: Acetoacetyl-CoA => (R)-3-Hydroxybutanoyl-CoA. (R)-3-Hydroxybutanoyl-CoA + NADP+ <=> Acetoacetyl-CoA + NADPH + H+ (R01977, EC 1.1.1.36). Catalysed by acetoacetyl-CoA reductase: phbB (MMB17_06425).
Step 3: (R)-3-Hydroxybutanoyl-CoA => Crotonoyl-CoA. (R)-3-Hydroxybutanoyl-CoA <=> Crotonoyl-CoA + H2O (R03027, EC 4.2.1.55). Catalysed by 3-hydroxybutyryl-CoA dehydratase: croR (MMB17_20180).
Step 4: Crotonoyl-CoA => (2S)-Ethylmalonyl-CoA. (2S)-Ethylmalonyl-CoA + NADP+ <=> Crotonoyl-CoA + CO2 + NADPH + H+ (R09291, EC 1.3.1.85). Catalysed by crotonyl-CoA carboxylase/reductase: ccrA (MMB17_10655).
Step 5: (2S)-Ethylmalonyl-CoA <=> (2R)-Ethylmalonyl-CoA (R09979, EC 5.1.99.1). Catalysed by methylmalonyl-CoA/ethylmalonyl-CoA epimerase: mce.
Step 6: (2R)-Ethylmalonyl-CoA <=> (2S)-Methylsuccinyl-CoA (R09292, EC 5.4.99.63). Catalysed by ethylmalonyl-CoA mutase: MMB17_10640.
Step 7: (2S)-Methylsuccinyl-CoA => 2-Methylfumaryl-CoA. (2S)-Methylsuccinyl-CoA + Electron-transferring flavoprotein <=> 2-Methylfumaryl-CoA + Reduced electron-transferring flavoprotein (R09293, EC 1.3.8.12). Catalysed by (2S)-methylsuccinyl-CoA dehydrogenase: MMB17_24190.
Step 8: 2-Methylfumaryl-CoA => L-erythro-3-Methylmalyl-CoA. L-erythro-3-Methylmalyl-CoA <=> 2-Methylfumaryl-CoA + H2O (R05076, EC 4.2.1.148). Catalysed by 2-methylfumaryl-CoA hydratase: MMB17_08775.
Step 9: L-erythro-3-Methylmalyl-CoA => Propanoyl-CoA + Glyoxylate. Propanoyl-CoA + Glyoxylate <=> L-erythro-3-Methylmalyl-CoA (R00934, EC 4.1.3.24). Catalysed by malyl-CoA/(S)-citramalyl-CoA lyase: MMB17_01150, MMB17_19730.
Step 10: Glyoxylate <=> L-Malyl-CoA. L-Malyl-CoA <=> Acetyl-CoA + Glyoxylate (R00473, EC 4.1.3.24). Catalysed by malyl-CoA/(S)-citramalyl-CoA lyase: MMB17_01150, MMB17_19730.
Step 11: L-Malyl-CoA => (S)-Malate. Reaction R10612. No gene is listed for this step.
Step 12: From the product of step 9: Propanoyl-CoA => (S)-Methylmalonyl-CoA. Reaction R01859 (MMB17_13525, MMB17_24115), as in step 1 of module M00741.
Step 13: (S)-Methylmalonyl-CoA => (R)-Methylmalonyl-CoA. Reaction R02765 (mce), as in step 2 of module M00741.
Step 14: (R)-Methylmalonyl-CoA => Succinyl-CoA. Reaction R00833 (scpA, MMB17_23675), as in step 3 of module M00741.

## Photorespiration (module M00532, partly present)
Step 1: D-Ribulose 1,5-bisphosphate => 2-Phosphoglycolate + 3-Phospho-D-glycerate. Reaction R03140. No gene is listed for this step.
Step 2: 2-Phosphoglycolate => Glycolate. 2-Phosphoglycolate + H2O <=> Glycolate + Orthophosphate (R01334, EC 3.1.3.18). Catalysed by phosphoglycolate phosphatase: MMB17_01800, MMB17_07115, MMB17_24125.
Step 3: Glycolate + Oxygen <=> Glyoxylate + Hydrogen peroxide (R00475, EC 1.1.3.15). Catalysed by glycolate dehydrogenase FAD-linked subunit: MMB17_06175; glycolate dehydrogenase FAD-binding subunit: MMB17_13065; glycolate dehydrogenase iron-sulfur subunit: glcF (MMB17_13055).
Step 4: Hydrogen peroxide => Oxygen. 2 Hydrogen peroxide <=> Oxygen + 2 H2O (R00009, EC 1.11.1.6). Catalysed by catalase: MMB17_01325, MMB17_01370, MMB17_10650.
Step 5: From the product of step 3: Glyoxylate + L-Glutamate => 2-Oxoglutarate + Glycine. Glycine + 2-Oxoglutarate <=> Glyoxylate + L-Glutamate (R00372, EC 2.6.1.44). Catalysed by alanine-glyoxylate transaminase / serine-glyoxylate transaminase / serine-pyruvate transaminase: MMB17_01115.
- Alternative to step 5: Glyoxylate => Glycine. L-Alanine + Glyoxylate <=> Pyruvate + Glycine (R00369, EC 2.6.1.44). Catalysed by alanine-glyoxylate transaminase / serine-glyoxylate transaminase / serine-pyruvate transaminase: MMB17_01115.
Step 6: Glycine => L-Serine. 5,10-Methylenetetrahydrofolate + Glycine + H2O <=> Tetrahydrofolate + L-Serine (R00945, EC 2.1.2.1). Catalysed by glycine hydroxymethyltransferase: MMB17_21350.
Step 7: L-Serine + Glyoxylate <=> Hydroxypyruvate + Glycine (R00588, EC 2.6.1.45). Catalysed by alanine-glyoxylate transaminase / serine-glyoxylate transaminase / serine-pyruvate transaminase: MMB17_01115.
Step 8: Hydroxypyruvate => D-Glycerate. D-Glycerate + NAD+ <=> Hydroxypyruvate + NADH + H+ (R01388, EC 1.1.1.26, 1.1.1.29). Catalysed by glyoxylate reductase: MMB17_17950; glycerate dehydrogenase: MMB17_01120.
Step 9: D-Glycerate => 3-Phospho-D-glycerate. Reaction R01514. No gene is listed for this step.
Step 10: From the product of step 7: Glycine => Ammonia. Glycine + Tetrahydrofolate + NAD+ <=> 5,10-Methylenetetrahydrofolate + Ammonia + CO2 + NADH + H+ (R01221, EC 1.4.1.27). Catalysed by glycine cleavage system P protein (glycine dehydrogenase): gcvP (MMB17_06980); dihydrolipoyl dehydrogenase: MMB17_00260, lpdA (MMB17_20290), lpdA (MMB17_20420); glycine cleavage system T protein (aminomethyltransferase): gcvT (MMB17_06970); glycine cleavage system H protein: gcvH (MMB17_06975).

## Glyoxylate cycle (module M00012, partly present)
Step 1: Acetyl-CoA + Oxaloacetate <=> Citrate. Citrate + CoA <=> Acetyl-CoA + H2O + Oxaloacetate (R00351, EC 2.3.3.1). Catalysed by citrate synthase: gltA (MMB17_10260).
Step 2: Citrate <=> cis-Aconitate. Citrate <=> cis-Aconitate + H2O (R01325, EC 4.2.1.3). Catalysed by aconitate hydratase: acnA (MMB17_16470).
Step 3: cis-Aconitate <=> Isocitrate. Isocitrate <=> cis-Aconitate + H2O (R01900, EC 4.2.1.3). Catalysed by aconitate hydratase: acnA.
Step 4: Isocitrate => Glyoxylate. Reaction R00479. No gene is listed for this step.
Step 5: Acetyl-CoA + Glyoxylate => (S)-Malate. Reaction R00473 (MMB17_01150, MMB17_19730), as in step 10 of module M00373. Then: L-Malyl-CoA + H2O <=> (S)-Malate + CoA (R10612). No gene is listed for this reaction.
Step 6: (S)-Malate <=> Oxaloacetate. (S)-Malate + NAD+ <=> Oxaloacetate + NADH + H+ (R00342, EC 1.1.1.37). Catalysed by malate dehydrogenase: mdh (MMB17_20315).

## Further reactions
- Formate <=> CO2. Formate + NAD+ <=> H+ + CO2 + NADH (R00519, EC 1.17.1.9). Catalysed by formate dehydrogenase major subunit: fdnG (MMB17_09005), fdhF (MMB17_17850); formate dehydrogenase iron-sulfur subunit: fdxH (MMB17_09010), MMB17_17845; formate dehydrogenase subunit delta: MMB17_17855; formate dehydrogenase subunit gamma: MMB17_09015, MMB17_17840.
- Oxalyl-CoA => Formyl-CoA. Oxalyl-CoA <=> Formyl-CoA + CO2 (R01908, EC 4.1.1.8). Catalysed by oxalyl-CoA decarboxylase: oxc (MMB17_10745).
- Formyl-CoA => Oxalyl-CoA + Formate. Formyl-CoA + Oxalate <=> Formate + Oxalyl-CoA (R07290, EC 2.8.3.16). Catalysed by formyl-CoA transferase: frc (MMB17_08810), frc (MMB17_10765).
- (S)-Malate => L-Malyl-CoA. ATP + (S)-Malate + CoA <=> ADP + Orthophosphate + L-Malyl-CoA (R01256, EC 6.2.1.9). Catalysed by malate-CoA ligase subunit alpha: sucD (MMB17_01140); malate-CoA ligase subunit beta: MMB17_01135.
- Glycolate => Glyoxylate. Glycolate + Acceptor <=> Glyoxylate + Reduced acceptor (R00476, EC 1.1.99.14). Catalysed by glycolate dehydrogenase FAD-linked subunit: MMB17_06175; glycolate dehydrogenase FAD-binding subunit: MMB17_13065; glycolate dehydrogenase iron-sulfur subunit: glcF.
- Glycolate <=> Glyoxylate. Glycolate + NAD+ <=> Glyoxylate + NADH + H+ (R00717, EC 1.1.1.26, 1.1.1.29). Catalysed by glyoxylate reductase: MMB17_17950; glycerate dehydrogenase: MMB17_01120.
- L-Glutamate => L-Glutamine. ATP + L-Glutamate + Ammonia <=> ADP + Orthophosphate + L-Glutamine (R00253, EC 6.3.1.2). Catalysed by glutamine synthetase: glnT (MMB17_17475), MMB17_23620, glnA (MMB17_23625).
- D-Glycerate => 2-Phospho-D-glycerate. D-Glycerate + ATP <=> 2-Phospho-D-glycerate + ADP (R08572, EC 2.7.1.165). Catalysed by glycerate 2-kinase: MMB17_11575.
- Acetate => Acetyl-CoA. ATP + Acetate + CoA <=> AMP + Diphosphate + Acetyl-CoA (R00235, EC 6.2.1.1). Catalysed by acetyl-CoA synthetase: acs (MMB17_03385), MMB17_13455.
- 4-Hydroxy-2-oxoglutarate <=> Pyruvate + Glyoxylate (R00470, EC 4.1.3.42). Catalysed by 2-dehydro-3-deoxyphosphogluconate aldolase / (4S)-4-hydroxy-2-oxoglutarate aldolase: eda (MMB17_15170).
- N-Formylderivatives => Formate. Formamide + H2O <=> Formate + Ammonia (R00524, EC 3.5.1.49). Catalysed by formamidase: MMB17_17495; formamidase: MMB17_11505.
- meso-Tartaric acid <=> 2-Hydroxy-3-oxosuccinate. meso-Tartaric acid + NAD+ <=> 2-Hydroxy-3-oxosuccinate + NADH + H+ (R02545, EC 1.1.1.93). Catalysed by tartrate dehydrogenase/decarboxylase / D-malate dehydrogenase: MMB17_06395.
- (R,R)-Tartaric acid <=> 2-Hydroxy-3-oxosuccinate. (R,R)-Tartaric acid + NAD+ <=> 2-Hydroxy-3-oxosuccinate + NADH + H+ (R06180, EC 1.1.1.93). Catalysed by tartrate dehydrogenase/decarboxylase / D-malate dehydrogenase: MMB17_06395.

## Modules complete in this genome
- Propanoyl-CoA metabolism, propanoyl-CoA => succinyl-CoA (M00741)
- Glycine cleavage system (M00621)
